Regulon: maker-scaffold00005-augustus-gene-0.28 targets (part 1 of 2)
Species: Castanea mollissima
Database: PlantRegMap

Genes with the motif in their promoter (2960):
maker-scaffold01237-augustus-gene-0.23, g60948, g64952, g11791, g33332, g34332, g71130, g43416, g28429, g10527, g63098, g69958, g34168, g47761, g44085, maker-scaffold00003-augustus-gene-2.37, augustus_masked-scaffold01616-abinit-gene-0.4, g63865, g26522, snap_masked-scaffold02726-abinit-gene-0.13, g44476, g37549, g49892, maker-scaffold18347-snap-gene-0.3, g38891,
g68124, g9981, g78887, g30673, g34804, g49842, maker-scaffold01415-snap-gene-0.32, g78642, g46885, maker-scaffold07473-augustus-gene-0.11, g31635, g40811, g4998, g42536, g18463, g44224, g838, g17691, maker-scaffold02392-snap-gene-0.25, g31700, g49025, g67577, g8030, g39809, maker-scaffold02198-augustus-gene-0.28,
g51293, g56389, g65206, g29313, maker-scaffold02416-snap-gene-0.23, g172, g77946, g58461, g38588, g42123, g78186, g29778, g3798, g10651, g49875, snap_masked-scaffold07236-abinit-gene-0.5, augustus_masked-scaffold00346-abinit-gene-1.3, g46749, g45251, maker-scaffold23116-augustus-gene-0.5, g38415, g79890, augustus_masked-scaffold02300-abinit-gene-0.1, g39382, g64685,
g49689, maker-scaffold04451-augustus-gene-0.16, g55863, g4870, g50599, g32231, g45184, g77121, g65972, g53771, g59729, g66986, g77293, g49667, g5513, g37031, g20450, g51938, maker-scaffold33433-augustus-gene-0.6, maker-scaffold16015-snap-gene-0.10, g9791, g67355, g21193, g69926, g23708,
g44883, g72504, g31253, g2252, augustus_masked-scaffold03963-abinit-gene-0.8, augustus_masked-scaffold03319-abinit-gene-0.1, g59099, augustus_masked-scaffold00102-abinit-gene-1.3, g60836, maker-scaffold00238-snap-gene-1.28, augustus_masked-scaffold09084-abinit-gene-0.1, g4791, g62003, g810, maker-scaffold02003-augustus-gene-0.24, g60277, g16808, g516, g49944, g37682, snap_masked-scaffold00001-abinit-gene-1.37, g15963, g55514, g27948, g14330,
snap_masked-scaffold01527-abinit-gene-0.11, g65391, g33211, maker-scaffold00281-snap-gene-0.36, g70811, g24375, g13446, g61866, g47528, g65106, g30395, augustus_masked-scaffold06202-abinit-gene-0.3, g11586, g34778, g45463, maker-scaffold29485-snap-gene-0.1, maker-scaffold17118-snap-gene-0.3, g6973, g72329, g36200, g24791, g14067, g39754, g64880, maker-scaffold00877-augustus-gene-0.31,
g2258, g32831, g57943, g44512, g78201, g37795, g29705, maker-scaffold00413-snap-gene-0.44, g62183, g22683, g58104, g35581, g58010, g44507, g65051, g33246, maker-scaffold21021-augustus-gene-0.3, g42662, augustus_masked-scaffold03078-abinit-gene-0.5, g1366, g41615, g39805, maker-scaffold02834-augustus-gene-0.21, g2314, g66365,
maker-scaffold09609-augustus-gene-0.16, g13008, g51762, g41586, g46580, g9982, maker-scaffold38196-snap-gene-0.3, g73606, g23597, g53932, g57395, g68362, g21735, augustus_masked-scaffold14703-abinit-gene-0.2, g56430, g23566, maker-scaffold05435-snap-gene-0.20, g32451, maker-scaffold00096-snap-gene-1.48, g20405, maker-scaffold02714-augustus-gene-0.27, g51427, g63032, maker-scaffold11014-snap-gene-0.13, g63047,
g17312, g63372, g74043, g44094, g26681, g43830, g35208, g53867, g4769, g9734, g45672, g53193, g60693, snap_masked-scaffold00587-abinit-gene-1.5, g29621, augustus_masked-scaffold07854-abinit-gene-0.6, maker-scaffold04045-snap-gene-0.28, g32964, augustus_masked-scaffold06103-abinit-gene-0.0, g16927, g20747, augustus_masked-scaffold01096-abinit-gene-0.12, g1505, g9347, g40342,
g70979, g66249, g1118, maker-scaffold08489-snap-gene-0.5, snap_masked-scaffold13370-abinit-gene-0.3, augustus_masked-scaffold00461-abinit-gene-0.19, g13010, g67952, g69436, g28228, augustus_masked-scaffold09537-abinit-gene-0.0, g26420, g44611, g11600, g62149, maker-scaffold01126-snap-gene-0.35, maker-scaffold05258-augustus-gene-0.16, g43296, g58884, g65869, augustus_masked-scaffold05115-abinit-gene-0.0, g1046, g67847, g3452, g13964,
g15463, g70235, g32965, g68641, g21327, g5770, g58218, g32304, g2932, g71854, snap_masked-scaffold20936-abinit-gene-0.2, g61686, g12713, g65710, g68716, g46970, maker-scaffold06650-snap-gene-0.20, g31318, snap_masked-scaffold40967-abinit-gene-0.3, g15398, g22024, g2169, g20976, g32126, maker-scaffold03989-snap-gene-0.14,
g28144, g47232, g76310, g59193, augustus_masked-scaffold03629-abinit-gene-0.1, g64879, maker-scaffold07393-augustus-gene-0.9, g4405, g28731, g27830, maker-scaffold07683-augustus-gene-0.11, g12405, maker-scaffold10393-snap-gene-0.13, g65194, g15605, g70675, maker-scaffold07463-augustus-gene-0.10, g30672, g27228, g63897, g50140, maker-scaffold00759-snap-gene-0.63, g54833, augustus_masked-scaffold01748-abinit-gene-0.5, g80200,
g26168, g62004, g34530, g29542, g42011, g24403, g35171, g62578, g29958, g39511, g17341, g3909, g12406, g66168, g44269, g53934, maker-scaffold20074-snap-gene-0.3, maker-scaffold02586-augustus-gene-0.25, g7966, g72089, g37528, augustus_masked-scaffold03576-abinit-gene-0.4, g46547, g32988, g51994,
maker-scaffold00980-snap-gene-0.44, augustus_masked-scaffold21167-abinit-gene-0.0, g72642, g25911, g67810, g18068, g9973, snap_masked-scaffold13657-abinit-gene-0.5, g59810, g45513, g47841, snap_masked-scaffold02745-abinit-gene-0.26, g77008, g3235, maker-scaffold02040-augustus-gene-0.16, g72439, g76133, g74175, g42749, g25385, g29090, g38619, g29269, maker-scaffold17206-augustus-gene-0.6, g32528,
g25564, g15694, maker-scaffold03857-augustus-gene-0.23, g32368, g6493, augustus_masked-scaffold00936-abinit-gene-0.10, g18747, g10137, g33114, g73173, g66172, g67645, g19887, g31251, g16948, g49549, g51799, g53262, maker-scaffold04023-augustus-gene-0.21, g13009, augustus_masked-scaffold02532-abinit-gene-0.4, g2109, g34276, g73476, g65824,
g18766, maker-scaffold01271-snap-gene-0.51, g33699, g64741, g20281, g79865, g70986, g26036, g66549, g65631, g11727, g78637, g37919, g52084, g57053, g20204, g29750, g68970, g31657, g11140, maker-scaffold04545-augustus-gene-0.17, g58651, g14038, g21569, g15838,
g9977, g53880, g35172, g16712, g2824, g78548, g22998, g1410, augustus_masked-scaffold00714-abinit-gene-0.10, g7642, g56707, g56570, g51288, g65812, g7093, augustus_masked-scaffold13058-abinit-gene-0.0, maker-scaffold08930-augustus-gene-0.15, g20294, snap_masked-scaffold05222-abinit-gene-0.9, maker-scaffold01860-augustus-gene-0.23, g13390, g60458, g31675, g54444, g28513,
g55567, g52153, g21742, g45109, maker-scaffold01255-snap-gene-0.32, augustus_masked-scaffold33579-abinit-gene-0.0, g14152, g55235, g12816, g8805, maker-scaffold00456-augustus-gene-0.34, g55536, g65871, g21808, maker-scaffold20479-snap-gene-0.3, g26720, g43035, g34720, g22444, g13814, g19691, g63386, augustus_masked-scaffold07148-abinit-gene-0.0, maker-scaffold05003-augustus-gene-0.16, g58591,
g49771, g25398, g63989, g53004, g66345, g59397, augustus_masked-scaffold03903-abinit-gene-0.8, g64105, g62193, g28142, g39404, g16201, g20637, maker-scaffold02741-augustus-gene-0.24, snap_masked-scaffold15412-abinit-gene-0.1, g50360, g24452, snap_masked-scaffold35232-abinit-gene-0.5, g58610, g25361, g2428, maker-scaffold04316-snap-gene-0.20, g72797, g70568, g21777,
g59422, g39355, g66641, g79020, g10994, g59373, g46141, g33717, g14908, g38047, g45942, g63744, g6778, g57750, g4523, g60633, g67811, g45714, g76006, g19914, maker-scaffold26506-snap-gene-0.5, g73163, g61731, g46345, g56604,
g37943, g71539, g7549, maker-scaffold00201-snap-gene-0.49, g39386, g45662, g13302, g21105, g45763, g39043, maker-scaffold09269-augustus-gene-0.14, snap_masked-scaffold36491-abinit-gene-0.2, g52701, g18756, maker-scaffold01400-augustus-gene-0.25, g63470, maker-scaffold06900-snap-gene-0.16, g34202, g30381, g28167, g72727, g22616, g73916, g78540, g20474,
augustus_masked-scaffold05912-abinit-gene-0.3, g26129, g39635, g36559, g15445, g36465, g75275, g16974, g54312, maker-scaffold05629-augustus-gene-0.10, g42102, g32161, g70340, g64518, g51901, maker-scaffold01371-augustus-gene-0.32, g28028, g57361, g13807, g32075, g49816, maker-scaffold06445-augustus-gene-0.7, g24296, g24739, g3278,
g50462, g13532, g24244, g50161, g43824, maker-scaffold02415-augustus-gene-0.19, g58660, g34915, maker-scaffold14034-augustus-gene-0.5, g46017, g66063, g53203, maker-scaffold06384-snap-gene-0.18, g851, g20874, g53200, g22023, maker-scaffold10580-augustus-gene-0.8, snap_masked-scaffold15429-abinit-gene-0.2, g72161, g13771, g3991, g40196, g46498, snap_masked-scaffold02508-abinit-gene-0.19,
g14388, g64966, g76238, g21631, g747, g70660, g19860, g4891, g53197, g30116, g9171, g36918, g40967, g11141, g40823, g10185, g46502, augustus_masked-scaffold00123-abinit-gene-1.1, g68076, g53163, g68491, g3281, g19966, g28316, g19525,
g59214, g73303, g76271, g17914, g55959, g63688, g8018, g27153, g37769, g80259, g57448, maker-scaffold00938-augustus-gene-0.32, g2287, g72305, augustus_masked-scaffold01573-abinit-gene-0.13, g57881, g45143, g15462, g59989, g72334, g10847, g37548, g3246, g44020, maker-scaffold08826-snap-gene-0.16,
g68441, augustus_masked-scaffold00182-abinit-gene-1.2, g59872, g70540, g12614, g3544, g56133, g69053, g3073, maker-scaffold04870-augustus-gene-0.13, snap_masked-scaffold00135-abinit-gene-0.24, g1108, g4860, g47802, g54904, g42754, g59426, g11075, augustus_masked-scaffold10329-abinit-gene-0.2, g34357, g34414, maker-scaffold06172-augustus-gene-0.15, maker-scaffold01628-augustus-gene-0.24, g46734, maker-scaffold03719-snap-gene-0.19,
g48978, g28973, g26804, g68612, g18934, g30064, g68468, g39061, g60438, g57550, maker-scaffold05926-augustus-gene-0.13, maker-scaffold08974-augustus-gene-0.10, g27156, g31470, g12354, maker-scaffold02204-augustus-gene-0.33, g9225, g68180, g57050, g68904, maker-scaffold01421-augustus-gene-0.29, g63093, augustus_masked-scaffold01672-abinit-gene-0.1, g51180, g54901,
g27141, g63371, g18069, g17515, g42201, maker-scaffold35408-snap-gene-0.5, g10855, g5510, g62045, g63766, g7089, maker-scaffold01482-augustus-gene-0.22, maker-scaffold10546-snap-gene-0.13, g61208, g28968, g65115, g60699, g4675, g48888, g20813, g15530, g74559, maker-scaffold08119-snap-gene-0.16, g9492, g26726,
g43665, g19619, g6255, maker-scaffold10029-snap-gene-0.14, g4736, g5773, g6397, g10217, g39764, g55507, g78778, maker-scaffold09260-snap-gene-0.5, g17733, maker-scaffold00723-snap-gene-0.46, g77855, g73570, g72375, g13434, g72217, g4668, augustus_masked-scaffold23114-abinit-gene-0.0, maker-scaffold01594-augustus-gene-0.20, g17117, g7341, g61915,
g42290, g64836, g56003, g34758, maker-scaffold01277-augustus-gene-0.21, g44812, maker-scaffold01308-snap-gene-0.34, g18374, g71765, g5363, g57410, g75473, g4757, g28989, g67130, g21578, g56277, g16690, maker-scaffold07677-snap-gene-0.13, g66366, maker-scaffold00593-augustus-gene-0.48, g59733, g37814, maker-scaffold06658-augustus-gene-0.20, g53104,
g46210, g16170, g5913, g53269, maker-scaffold01550-augustus-gene-0.14, g17439, g63262, g38072, g61435, maker-scaffold14331-augustus-gene-0.3, g4268, maker-scaffold02695-augustus-gene-0.27, g57186, g33824, g48249, g43807, g31129, g18533, g33028, g37561, g57143, g73742, g79722, g35400, g70036,
g7641, g6747, maker-scaffold07377-snap-gene-0.16, maker-scaffold01613-augustus-gene-0.42, g22056, g63124, g29509, g39648, g41208, g2524, snap_masked-scaffold20207-abinit-gene-0.1, g42496, g68712, g34163, g45589, g29706, g74115, g40031, g1514, g7548, g27841, g1436, g60520, maker-scaffold13801-snap-gene-0.3, g16920,
g58544, augustus_masked-scaffold19373-abinit-gene-0.1, g23474, g35884, g31059, maker-scaffold00418-augustus-gene-0.45, g22227, g15399, g27799, g61032, g30580, g47203, g45511, g11602, g8315, maker-scaffold00011-snap-gene-1.37, augustus_masked-scaffold02508-abinit-gene-0.9, g8347, g78955, g7300, g55733, maker-scaffold08416-snap-gene-0.11, maker-scaffold03066-augustus-gene-0.19, g22295, g19541,
g65917, augustus_masked-scaffold00587-abinit-gene-0.2, g77145, augustus_masked-scaffold00822-abinit-gene-0.11, g73335, g16017, g47970, g57431, g64243, g36199, g23333, g57882, g3748, maker-scaffold00541-snap-gene-0.48, g73179, g53577, g16008, g59563, g44333, g61163, g64588, snap_masked-scaffold12322-abinit-gene-0.5, g43192, maker-scaffold07220-snap-gene-0.13, g20139,
g76163, g25074, g51112, g23084, g23711, g28295, g51570, g15038, g24585, g42258, maker-scaffold08094-augustus-gene-0.10, g42051, g12277, g57608, g24019, g62315, g1738, g41680, g3510, g56743, g24907, snap_masked-scaffold00188-abinit-gene-1.13, g34453, g70042, g39798,
g61996, g64623, g46380, g9776, g76678, g56702, g42779, g54538, maker-scaffold25847-snap-gene-0.3, g34528, g103, g62456, maker-scaffold09080-augustus-gene-0.4, g63308, maker-scaffold04312-snap-gene-0.20, g10044, g48056, g23429, g63642, g10219, g44951, g43589, g41861, g66992, maker-scaffold05450-augustus-gene-0.10,
g18405, g52083, augustus_masked-scaffold07864-abinit-gene-0.10, g53544, augustus_masked-scaffold05333-abinit-gene-0.4, g60309, g39579, g31249, g66148, g57134, g37604, g66835, g42181, g66347, g44301, g12502, g58075, g21196, g443, g72195, g46427, g64932, snap_masked-scaffold19207-abinit-gene-0.2, maker-scaffold01898-snap-gene-0.36, g15476,
maker-scaffold01149-augustus-gene-0.49, g39817, g2259, g48977, maker-scaffold05944-augustus-gene-0.25, g39517, maker-scaffold00214-augustus-gene-0.37, g3524, g4740, g55729, g49572, g56588, g60938, g60655, g57407, g1261, g78325, g13661, maker-scaffold01221-augustus-gene-0.25, g23227, g71552, g13418, g1026, g68071, g68383,
g70461, g32966, g5536, g49835, g41262, g35073, g67715, g49311, g11792, g39830, snap_masked-scaffold00350-abinit-gene-0.22, g69427, g7591, maker-scaffold11783-snap-gene-0.6, g58988, g31552, g67458, g7643, g15689, g4160, g46022, g30526, snap_masked-scaffold08856-abinit-gene-0.3, g38144, g25669,
g42206, g45180, g17947, g32064, g31448, g64502, g69384, maker-scaffold02558-snap-gene-0.27, g62604, maker-scaffold02699-augustus-gene-0.15, g22968, maker-scaffold10263-snap-gene-0.5, g61182, g162, maker-scaffold00240-augustus-gene-0.32, maker-scaffold02510-augustus-gene-0.20, g59808, g48981, g68277, maker-scaffold06575-augustus-gene-0.9, snap_masked-scaffold09152-abinit-gene-0.11, g71123, g32893, g5804, g27631,
maker-scaffold00248-snap-gene-0.32, g26130, g41616, g11865, g19636, maker-scaffold03712-snap-gene-0.20, g77872, g54478, g32366, g34016, maker-scaffold11278-snap-gene-0.7, g31278, g30632, g33708, g48948, g63863, maker-scaffold15171-augustus-gene-0.6, g10925, augustus_masked-scaffold41211-abinit-gene-0.0, g10923, g53604, g25130, g17916, maker-scaffold13707-augustus-gene-0.16, g27839,
g3245, maker-scaffold00463-augustus-gene-0.29, g39474, snap_masked-scaffold06095-abinit-gene-0.5, g61659, g39904, maker-scaffold12960-augustus-gene-0.8, maker-scaffold01941-snap-gene-0.29, g20979, g39142, g67064, g70621, maker-scaffold13799-snap-gene-0.5, g68315, g42265, g48368, g39062, maker-scaffold11251-snap-gene-0.10, g4388, g13851, g24214, g9474, g1263, g37541, g77424,
g52555, g30528, maker-scaffold01292-snap-gene-0.35, g23655, g13664, g16467, snap_masked-scaffold05393-abinit-gene-0.14, g26679, g33836, g12818, g68805, maker-scaffold00048-augustus-gene-1.49, g60924, g63718, g66765, g59098, g12212, maker-scaffold10290-snap-gene-0.9, g35539, g41460, maker-scaffold00432-snap-gene-0.35, g42484, g9434, g44370, g20883,
g981, g48205, g78855, g77206, g76609, g37515, g7326, g58779, g1069, g23459, g30721, g69428, g68679, g70774, g46751, g29912, g25450, maker-scaffold11684-snap-gene-0.7, g48240, g50496, augustus_masked-scaffold19076-abinit-gene-0.0, g7644, maker-scaffold09831-snap-gene-0.9, g3543, g26097,
g77893, g16115, g4615, g1624, maker-scaffold22209-snap-gene-0.2, g32980, g63158, g69533, g54713, g24842, g64591, snap_masked-scaffold02754-abinit-gene-0.17, g45852, g26682, g31248, g33289, g33968, g12092, g42479, maker-scaffold07492-snap-gene-0.9, g41951, g44381, g65308, g67294, g67791,
g59990, g15345, g69242, g35667, g29358, g22054, g51102, g73056, g37474, g25273, g51608, maker-scaffold00307-snap-gene-0.47, g66568, maker-scaffold08646-snap-gene-0.6, g4452, g56605, augustus_masked-scaffold00311-abinit-gene-0.2, g11289, augustus_masked-scaffold05717-abinit-gene-0.0, g1359, g57498, g55230, g21621, g55821, snap_masked-scaffold00395-abinit-gene-0.18,
maker-scaffold02365-snap-gene-0.18, g33767, g61121, g75057, g58977, g74309, g13441, g48017, g58482, g61577, g7201, g54527, g28372, g41133, g64379, g34343, g45607, g66135, snap_masked-scaffold16593-abinit-gene-0.3, g8098, g40588, g30557, g50192, maker-scaffold00391-augustus-gene-1.20, g55193,
g28217, g31799, g47945, g67693, augustus_masked-scaffold01229-abinit-gene-0.4, g73844, g73468, g62790, maker-scaffold08515-augustus-gene-0.4, g17838, g1140, g67491, g40447, g4790, maker-scaffold27382-augustus-gene-0.2, g32941, snap_masked-scaffold22027-abinit-gene-0.2, g37716, g13432, g74050, g52909, g35872, g78108, g639, maker-scaffold00026-snap-gene-1.41,
augustus_masked-scaffold01955-abinit-gene-0.6, g53655, g15703, g10926, g69921, g61709, maker-scaffold07510-snap-gene-0.9, augustus_masked-scaffold30916-abinit-gene-0.0, g60970, g44392, g74863, g12100, g10665, augustus_masked-scaffold22434-abinit-gene-0.0, g69657, g49380, augustus_masked-scaffold01955-abinit-gene-0.7, g12056, g17473, augustus_masked-scaffold01321-abinit-gene-0.4, g45057, g37426, g72000, g9082, g15529,
g6396, g56823, g28587, g51421, g77864, g67646, augustus_masked-scaffold11061-abinit-gene-0.2, augustus_masked-scaffold05201-abinit-gene-0.0, g64878, g32621, maker-scaffold27692-snap-gene-0.3, g30205, g72678, g55147, g28059, maker-scaffold02319-augustus-gene-0.29, g58551, g22206, g31403, g48582, g44169, g71484, g10867, g48398, g65074,
g53282, g61873, g24773, g18407, g77199, g24476, g23851, augustus_masked-scaffold07236-abinit-gene-0.3, g41566, g60285, g13588, maker-scaffold03565-augustus-gene-0.16, g24750, g2679, maker-scaffold03404-snap-gene-0.36, augustus_masked-scaffold08962-abinit-gene-0.1, maker-scaffold05831-snap-gene-0.11, g27983, g65624, g75877, g64493, g28586, g19120, g56711, g36410,
g29210, g34897, maker-scaffold00969-augustus-gene-0.37, g28988, maker-scaffold04872-snap-gene-0.13, g4036, g44878, g15461, g43503, g40666, g36522, g28378, g69966, augustus_masked-scaffold02068-abinit-gene-0.2, g62316, maker-scaffold02102-snap-gene-0.24, g41968, g38819, g28427, g45606, g26534, snap_masked-scaffold16067-abinit-gene-0.9, g3250, g12911, g71789,
g50258, g27476, g50444, g14770, g2481, g65136, g45750, g40903, g8020, g18510, g8723, maker-scaffold13544-snap-gene-0.7, g60381, g39387, g22120, g35969, g4752, g14287, maker-scaffold00091-snap-gene-0.45, augustus_masked-scaffold00902-abinit-gene-0.15, g23233, g27018, g49126, g36523, augustus_masked-scaffold01678-abinit-gene-0.12,
g63997, g56486, g45569, maker-scaffold06268-snap-gene-0.12, g32894, g21428, g78583, maker-scaffold00923-snap-gene-0.35, maker-scaffold03869-snap-gene-0.32, g58824, g34536, maker-scaffold03126-snap-gene-0.23, g5251, maker-scaffold01129-augustus-gene-0.34, g62080, g60590, g60735, g38230, g54190, g13301, maker-scaffold01670-augustus-gene-0.27, g50525, g3979, g73655, g50968,
maker-scaffold02581-snap-gene-0.31, maker-scaffold05998-snap-gene-0.11, maker-scaffold00399-augustus-gene-0.37, g23799, g45303, g29762, g34507, g46343, g4449, g38467, g32734, maker-scaffold02346-augustus-gene-0.20, g27169, g14089, g19247, augustus_masked-scaffold04061-abinit-gene-0.1, g64183, g64541, g26883, g13724, g10353, maker-scaffold03059-augustus-gene-0.22, g53058, g54564, g13362,
g31386, augustus_masked-scaffold02362-abinit-gene-0.3, maker-scaffold00362-augustus-gene-0.32, g54560, g55513, g20636, g56469, g23355, g7091, g47698, g12954, g35558, g63376, g69927, g71476, g32905, g25852, augustus_masked-scaffold07107-abinit-gene-0.1, maker-scaffold02944-snap-gene-0.20, g76245, g22594, g3873, g46525, g59861, maker-scaffold07936-snap-gene-0.8,
g18954, g43372, g37089, g58390, g39657, g67832, g60521, g46756, g29692, g23883, g59831, g47038, snap_masked-scaffold11913-abinit-gene-0.3, g20895, g37819, g30506, g27227, g5493, g10169, g53600, g56245, maker-scaffold00105-augustus-gene-0.38, g50498, g18252, g50194,
g29691, g2257, g43849, g66328, g5512, g39173, g55650, g10178, g13149, augustus_masked-scaffold00083-abinit-gene-1.5, g62459, g54589, augustus_masked-scaffold04905-abinit-gene-0.3, snap_masked-scaffold00579-abinit-gene-0.20, g5211, g39351, g37195, augustus_masked-scaffold23310-abinit-gene-0.0, g29206, g39981, g50273, g50201, g56925, g10542, augustus_masked-scaffold03601-abinit-gene-0.6,
g19824, g38355, g2727, maker-scaffold00803-augustus-gene-0.41, g35283, augustus_masked-scaffold00124-abinit-gene-0.5, g65700, g2427, g44820, g68053, augustus_masked-scaffold27571-abinit-gene-0.0, g35565, g51284, g54020, g19244, g24432, maker-scaffold01419-snap-gene-0.32, g55234, g28930, g49449, g74952, g69093, g66871, snap_masked-scaffold12984-abinit-gene-0.4, g16770,
g54593, augustus_masked-scaffold09157-abinit-gene-0.2, g43167, g22933, maker-scaffold06455-snap-gene-0.18, g46650, g78364, g26729, g75823, g11606, maker-scaffold02895-augustus-gene-0.22, g44375, g46082, maker-scaffold09506-snap-gene-0.14, g76582, g26977, g50334, g8165, g11437, g13756, g6701, g62229, g11429, g4171, g22662,
g67728, g15444, g2680, maker-scaffold07135-augustus-gene-0.10, g30957, maker-scaffold00830-augustus-gene-0.44, g7735, g26878, maker-scaffold15077-snap-gene-0.6, g64450, g45858, g65930, g24351, augustus_masked-scaffold01936-abinit-gene-0.2, g45962, g24982, g71982, maker-scaffold21844-augustus-gene-0.3, g415, g38444, augustus_masked-scaffold24913-abinit-gene-0.0, g65109, g70462, maker-scaffold01149-augustus-gene-0.45, g62046
